Organism: Chromobacterium violaceum ATCC 12472, genome GCF_000007705.1 (Betaproteobacteria); 10 of 18 orthologous groups of one pathway present.

- GlpA, Glycerol-3-phosphate dehydrogenase (COG0578; EC 1.1.5.3): CV_RS01190 (WP_011133809.1, 503 aa)
- GpsA, Glycerol-3-phosphate dehydrogenase (COG0240; EC 1.1.1.94): CV_RS05550 (WP_011134684.1, 334 aa)
- HMG1, Hydroxymethylglutaryl-CoA reductase (COG1257; EC 1.1.1.34): CV_RS08850 (WP_043595893.1, 405 aa)
- Dxr, 1-deoxy-D-xylulose 5-phosphate reductoisomerase (COG0743; EC 1.1.1.267): CV_RS10785 (WP_011135750.1, 394 aa)
- IspA, Geranylgeranyl pyrophosphate synthase (COG0142; EC 2.5.1.10): CV_RS04140 (WP_043595482.1, 326 aa), CV_RS13185 (WP_011136238.1, 298 aa), CV_RS19590 (WP_218567072.1, 371 aa), CV_RS19610 (WP_158303334.1, 389 aa)
- IspD, 2-C-methyl-D-erythritol 4-phosphate cytidylyltransferase (COG1211; EC 2.7.7.60): CV_RS06095 (WP_043595631.1, 228 aa)
- IspE, 4-diphosphocytidyl-2-C-methyl-D-erythritol 2-phosphate synthase (COG1947; EC 2.7.1.148): CV_RS20065 (WP_011137606.1, 284 aa)
- IspF, 2-C-methyl-D-erythritol 2,4-cyclodiphosphate synthase (COG0245; EC 4.6.1.12): CV_RS06100 (WP_011134813.1, 158 aa)
- IspG, 4-hydroxy-3-methylbut-2-enyl diphosphate synthase IspG/GcpE (COG0821; EC 1.17.7.1;EC 1.17.7.3): CV_RS17485 (WP_011137085.1, 427 aa)
- IspH, 4-Hydroxy-3-methylbut-2-enyl diphosphate reductase IspH (COG0761; EC 1.17.7.4): CV_RS17660 (WP_011137114.1, 311 aa)
Not found in this genome: DAK1 (COG2376), GldA (COG0371), PksG (COG3425), ERG12 (COG1577), ERG8 (COG3890), MVD1 (COG3407), Idi (COG1443), LldD (COG1304)

Pathway or system: Isoprenoid biosynthesis.
